L-valine biosynthesis in Fusarium pseudocircinatum

Class: Amino-acid biosynthesis. Proteins placed by automatic annotation (unreviewed entries).

Sub-pathway: L-valine from pyruvate
Step 1 of 4: acetolactate synthase (EC 2.2.1.6). Genes: FPCIR_7 (A0A8H5V1X2)
  2 pyruvate + H(+) = (2S)-2-acetolactate + CO2 [RHEA:25249]
Step 2 of 4: ketol-acid reductoisomerase (NADP(+)) (EC 1.1.1.86); ketol-acid reductoisomerase [NAD(P)(+)] (EC 1.1.1.383). Genes: FPCIR_6954 (A0A8H5L9V7)
  (2R)-2,3-dihydroxy-3-methylbutanoate + NADP(+) = (2S)-2-acetolactate + NADPH + H(+) [RHEA:22068]
  (2R,3R)-2,3-dihydroxy-3-methylpentanoate + NADP(+) = (S)-2-ethyl-2-hydroxy-3-oxobutanoate + NADPH + H(+) [RHEA:13493]
Step 3 of 4: dihydroxy-acid dehydratase (EC 4.2.1.9). Genes: FPCIR_10859 (A0A8H5NVP7)
  (2R)-2,3-dihydroxy-3-methylbutanoate = 3-methyl-2-oxobutanoate + H2O [RHEA:24809]
  (2R,3R)-2,3-dihydroxy-3-methylpentanoate = (S)-3-methyl-2-oxopentanoate + H2O [RHEA:27694]
Step 3 of 4: dihydroxy-acid dehydratase (EC 4.2.1.9). Genes: FPCIR_4067 (A0A8H5PG66)
  (2R,3R)-2,3-dihydroxy-3-methylpentanoate = (S)-3-methyl-2-oxopentanoate + H2O [RHEA:27694]
  (2R)-2,3-dihydroxy-3-methylbutanoate = 3-methyl-2-oxobutanoate + H2O [RHEA:24809]

Not placed at a step:
Other members. Genes: FPCIR_13102 (A0A8H5KJT8)
